Regulon: Peinf101Scf01427g00012 targets
Species: Petunia inflata
Database: PlantRegMap
Method: promoter scan with the factor's binding motif, no further support

Genes with the motif in their promoter (1083):
Peinf101Ctg13327874g00003, Peinf101Ctg13372844g00002, Peinf101Ctg13387994g00003, Peinf101Ctg13388778g00001, Peinf101Ctg13479630g00001, Peinf101Ctg13499238g00001, Peinf101Ctg13515514g00003, Peinf101Ctg13530740g00002, Peinf101Ctg13554082g00001, Peinf101Ctg13641749g00002, Peinf101Ctg13668469t00001, Peinf101Ctg13704079g00001, Peinf101Ctg13725368g00003, Peinf101Ctg13787702g00003, Peinf101Ctg13795989g00004, Peinf101Ctg13824208g00015, Peinf101Scf00001g05015, Peinf101Scf00001g15009, Peinf101Scf00001g18013, Peinf101Scf00001g22029, Peinf101Scf00001g26021, Peinf101Scf00001t25001, Peinf101Scf00001t26003, Peinf101Scf00002g01003, Peinf101Scf00003g01012,
Peinf101Scf00007g07009, Peinf101Scf00011g05007, Peinf101Scf00011g08002, Peinf101Scf00013g07018, Peinf101Scf00013g10012, Peinf101Scf00013g11020, Peinf101Scf00014g04008, Peinf101Scf00017g01012, Peinf101Scf00019g01042, Peinf101Scf00019g08034, Peinf101Scf00019g13014, Peinf101Scf00019g19005, Peinf101Scf00019g20001, Peinf101Scf00019t10002, Peinf101Scf00022g02023, Peinf101Scf00022g05040, Peinf101Scf00025g00012, Peinf101Scf00028g01014, Peinf101Scf00028g01019, Peinf101Scf00030g02009, Peinf101Scf00032g17016, Peinf101Scf00032g28027, Peinf101Scf00035g03012, Peinf101Scf00035g06010, Peinf101Scf00035g33004,
Peinf101Scf00039g07002, Peinf101Scf00039g23024, Peinf101Scf00041g05026, Peinf101Scf00042g05003, Peinf101Scf00046g07019, Peinf101Scf00047g04025, Peinf101Scf00048g00001, Peinf101Scf00049g00018, Peinf101Scf00049g02037, Peinf101Scf00049g12024, Peinf101Scf00049g13009, Peinf101Scf00049g16044, Peinf101Scf00050g08017, Peinf101Scf00053g00009, Peinf101Scf00055g07020, Peinf101Scf00055g19002, Peinf101Scf00056g02016, Peinf101Scf00056g10011, Peinf101Scf00056g16007, Peinf101Scf00056g18027, Peinf101Scf00058g06013, Peinf101Scf00058g07001, Peinf101Scf00060g09028, Peinf101Scf00060g12001, Peinf101Scf00061g07039,
Peinf101Scf00062g05024, Peinf101Scf00062g06001, Peinf101Scf00062g06026, Peinf101Scf00067g10009, Peinf101Scf00067g14007, Peinf101Scf00067g15006, Peinf101Scf00071g07010, Peinf101Scf00071g13014, Peinf101Scf00073g01009, Peinf101Scf00073g02007, Peinf101Scf00073g02032, Peinf101Scf00074g01007, Peinf101Scf00077g03015, Peinf101Scf00077g07003, Peinf101Scf00079t00001, Peinf101Scf00082g10014, Peinf101Scf00085g03004, Peinf101Scf00085g23007, Peinf101Scf00088g03009, Peinf101Scf00091g08015, Peinf101Scf00091g15018, Peinf101Scf00091g22003, Peinf101Scf00091g26016, Peinf101Scf00091t15001, Peinf101Scf00094g00018,
Peinf101Scf00095g11034, Peinf101Scf00099g02018, Peinf101Scf00099g03003, Peinf101Scf00100g01010, Peinf101Scf00101g01004, Peinf101Scf00101g04024, Peinf101Scf00101g05054, Peinf101Scf00102g51012, Peinf101Scf00107g04005, Peinf101Scf00107g05023, Peinf101Scf00116g05001, Peinf101Scf00118g00003, Peinf101Scf00118g12012, Peinf101Scf00120g06012, Peinf101Scf00120g07027, Peinf101Scf00120g11021, Peinf101Scf00120g14004, Peinf101Scf00120g14033, Peinf101Scf00121g08014, Peinf101Scf00121g12015, Peinf101Scf00123g14014, Peinf101Scf00125g06024, Peinf101Scf00125g08028, Peinf101Scf00127g02007, Peinf101Scf00129g01018,
Peinf101Scf00129g02011, Peinf101Scf00131g10021, Peinf101Scf00133g09010, Peinf101Scf00137g02012, Peinf101Scf00137g03009, Peinf101Scf00137g07017, Peinf101Scf00138g04005, Peinf101Scf00140g24005, Peinf101Scf00145g18024, Peinf101Scf00145g22014, Peinf101Scf00146g01031, Peinf101Scf00146g12033, Peinf101Scf00149g02001, Peinf101Scf00150g02014, Peinf101Scf00150g11022, Peinf101Scf00152g14024, Peinf101Scf00154g00013, Peinf101Scf00155g02013, Peinf101Scf00159g06003, Peinf101Scf00168g08009, Peinf101Scf00169g07021, Peinf101Scf00169g24005, Peinf101Scf00170g01013, Peinf101Scf00170g05019, Peinf101Scf00172g00007,
Peinf101Scf00175g02021, Peinf101Scf00175g14013, Peinf101Scf00175g15013, Peinf101Scf00176g03010, Peinf101Scf00176g04009, Peinf101Scf00179t11001, Peinf101Scf00180g01010, Peinf101Scf00181g10001, Peinf101Scf00181g11004, Peinf101Scf00181g11013, Peinf101Scf00184g02022, Peinf101Scf00185g04025, Peinf101Scf00187g00010, Peinf101Scf00190g05011, Peinf101Scf00191g35001, Peinf101Scf00191g47037, Peinf101Scf00193g14001, Peinf101Scf00197g10005, Peinf101Scf00197g16021, Peinf101Scf00197g20006, Peinf101Scf00199g16013, Peinf101Scf00204g09005, Peinf101Scf00206g09024, Peinf101Scf00208g00014, Peinf101Scf00217g03006,
Peinf101Scf00221g09002, Peinf101Scf00221g11014, Peinf101Scf00221g14012, Peinf101Scf00223g00004, Peinf101Scf00227g02013, Peinf101Scf00227g07002, Peinf101Scf00229g12029, Peinf101Scf00229g16009, Peinf101Scf00229g20029, Peinf101Scf00230g05010, Peinf101Scf00231g01023, Peinf101Scf00234g11018, Peinf101Scf00235g10017, Peinf101Scf00236g13021, Peinf101Scf00236g21030, Peinf101Scf00236g25020, Peinf101Scf00236g25021, Peinf101Scf00236g28008, Peinf101Scf00244g00017, Peinf101Scf00244g08014, Peinf101Scf00246g02008, Peinf101Scf00248g03015, Peinf101Scf00251g13017, Peinf101Scf00251g14023, Peinf101Scf00255g04004,
Peinf101Scf00256g04008, Peinf101Scf00257g01014, Peinf101Scf00260g16024, Peinf101Scf00261g08018, Peinf101Scf00261g12025, Peinf101Scf00264g02018, Peinf101Scf00264g09021, Peinf101Scf00265g01024, Peinf101Scf00265g03027, Peinf101Scf00267g08003, Peinf101Scf00268g07004, Peinf101Scf00268g08012, Peinf101Scf00270g01009, Peinf101Scf00270g04012, Peinf101Scf00276g00012, Peinf101Scf00276g01017, Peinf101Scf00276g08016, Peinf101Scf00276g08023, Peinf101Scf00277g10007, Peinf101Scf00284g01007, Peinf101Scf00284g03028, Peinf101Scf00288g05002, Peinf101Scf00293g03007, Peinf101Scf00294g00011, Peinf101Scf00295g06014,
Peinf101Scf00295g06016, Peinf101Scf00297g02016, Peinf101Scf00299g00011, Peinf101Scf00303g10001, Peinf101Scf00305g00005, Peinf101Scf00306g03010, Peinf101Scf00317g00020, Peinf101Scf00317g02005, Peinf101Scf00317g02029, Peinf101Scf00317g04020, Peinf101Scf00318g16022, Peinf101Scf00321g01002, Peinf101Scf00321g04012, Peinf101Scf00323g00004, Peinf101Scf00324g15009, Peinf101Scf00335g03016, Peinf101Scf00336g02022, Peinf101Scf00336g04003, Peinf101Scf00336g11017, Peinf101Scf00336g14005, Peinf101Scf00336g22003, Peinf101Scf00337g00001, Peinf101Scf00337g01010, Peinf101Scf00339g05001, Peinf101Scf00342g12012,
Peinf101Scf00345g05020, Peinf101Scf00346g10002, Peinf101Scf00347g03021, Peinf101Scf00351g05002, Peinf101Scf00355g03016, Peinf101Scf00356g00024, Peinf101Scf00357g03003, Peinf101Scf00358g04002, Peinf101Scf00359g02001, Peinf101Scf00359g05011, Peinf101Scf00363g07035, Peinf101Scf00364g01018, Peinf101Scf00364g04015, Peinf101Scf00365g00004, Peinf101Scf00370g03013, Peinf101Scf00373g00006, Peinf101Scf00373g17012, Peinf101Scf00373g21023, Peinf101Scf00373g38005, Peinf101Scf00376g01016, Peinf101Scf00381g06013, Peinf101Scf00381g16015, Peinf101Scf00384g06022, Peinf101Scf00385g08008, Peinf101Scf00386g04006,
Peinf101Scf00392g01004, Peinf101Scf00392g01021, Peinf101Scf00393g04013, Peinf101Scf00395g02034, Peinf101Scf00395g02051, Peinf101Scf00395g03023, Peinf101Scf00395g04032, Peinf101Scf00400g02002, Peinf101Scf00403g03010, Peinf101Scf00403g07009, Peinf101Scf00403g08002, Peinf101Scf00405g04004, Peinf101Scf00408g01020, Peinf101Scf00408g16008, Peinf101Scf00413g01023, Peinf101Scf00413g05016, Peinf101Scf00413g13041, Peinf101Scf00416g21013, Peinf101Scf00418g06004, Peinf101Scf00418g08004, Peinf101Scf00421g09002, Peinf101Scf00421g11002, Peinf101Scf00421g28015, Peinf101Scf00424g01017, Peinf101Scf00427g16021,
Peinf101Scf00428g00017, Peinf101Scf00434g02022, Peinf101Scf00434g02024, Peinf101Scf00435g05004, Peinf101Scf00435g13018, Peinf101Scf00436g00011, Peinf101Scf00437g08009, Peinf101Scf00437g15024, Peinf101Scf00441g08049, Peinf101Scf00442g00012, Peinf101Scf00442g02028, Peinf101Scf00442g03011, Peinf101Scf00442g05018, Peinf101Scf00442g06030, Peinf101Scf00442g06054, Peinf101Scf00442g06059, Peinf101Scf00444g17001, Peinf101Scf00445g02008, Peinf101Scf00445g04002, Peinf101Scf00445g08023, Peinf101Scf00445g09015, Peinf101Scf00445g10016, Peinf101Scf00445g11026, Peinf101Scf00445g13006, Peinf101Scf00445g22020,
Peinf101Scf00445g22021, Peinf101Scf00445g26003, Peinf101Scf00447g03021, Peinf101Scf00452g10006, Peinf101Scf00456g03019, Peinf101Scf00457g15006, Peinf101Scf00458g03034, Peinf101Scf00459g06017, Peinf101Scf00463g01028, Peinf101Scf00464g04011, Peinf101Scf00468g00003, Peinf101Scf00468g01019, Peinf101Scf00470g05018, Peinf101Scf00471g01039, Peinf101Scf00471g02017, Peinf101Scf00471g15022, Peinf101Scf00471g16001, Peinf101Scf00475g07003, Peinf101Scf00475g09012, Peinf101Scf00475g10017, Peinf101Scf00476g06043, Peinf101Scf00476g19002, Peinf101Scf00478g10015, Peinf101Scf00482g02020, Peinf101Scf00482g04022,
Peinf101Scf00482g05014, Peinf101Scf00482g07016, Peinf101Scf00488g06015, Peinf101Scf00490g05002, Peinf101Scf00493g00036, Peinf101Scf00494g02009, Peinf101Scf00496t00002, Peinf101Scf00500g00007, Peinf101Scf00500g02025, Peinf101Scf00500g03003, Peinf101Scf00500g05004, Peinf101Scf00500g06039, Peinf101Scf00500g13020, Peinf101Scf00500g14030, Peinf101Scf00500g14044, Peinf101Scf00500g16036, Peinf101Scf00501g04011, Peinf101Scf00506g09025, Peinf101Scf00506g13020, Peinf101Scf00506g17002, Peinf101Scf00506g20012, Peinf101Scf00507g04013, Peinf101Scf00511t07001, Peinf101Scf00515g01009, Peinf101Scf00516g01003,
Peinf101Scf00520g00001, Peinf101Scf00522g03019, Peinf101Scf00524g00005, Peinf101Scf00530g00003, Peinf101Scf00535g02006, Peinf101Scf00536g06019, Peinf101Scf00536g10003, Peinf101Scf00536g11007, Peinf101Scf00536g13003, Peinf101Scf00536g13017, Peinf101Scf00536g18020, Peinf101Scf00539g05009, Peinf101Scf00540g02014, Peinf101Scf00540g02017, Peinf101Scf00545g02002, Peinf101Scf00556g00005, Peinf101Scf00556g02009, Peinf101Scf00559g01007, Peinf101Scf00559g22023, Peinf101Scf00564g02013, Peinf101Scf00565g10012, Peinf101Scf00567g05014, Peinf101Scf00569g06016, Peinf101Scf00570g03004, Peinf101Scf00570g06001,
Peinf101Scf00575g02015, Peinf101Scf00575g05024, Peinf101Scf00575t05001, Peinf101Scf00577g02007, Peinf101Scf00579g00007, Peinf101Scf00586g04001, Peinf101Scf00586g11030, Peinf101Scf00590g32005, Peinf101Scf00590g36005, Peinf101Scf00590g43005, Peinf101Scf00594g00012, Peinf101Scf00594g11006, Peinf101Scf00594g15003, Peinf101Scf00594g17021, Peinf101Scf00594g19001, Peinf101Scf00601g00009, Peinf101Scf00604g00010, Peinf101Scf00604g01012, Peinf101Scf00604g02012, Peinf101Scf00606g00025, Peinf101Scf00606g03020, Peinf101Scf00606g03024, Peinf101Scf00606g03028, Peinf101Scf00606g05031, Peinf101Scf00607g00014,
Peinf101Scf00614g09010, Peinf101Scf00618g01017, Peinf101Scf00623g04020, Peinf101Scf00629g03002, Peinf101Scf00630g10017, Peinf101Scf00630g10020, Peinf101Scf00633g01018, Peinf101Scf00633g01023, Peinf101Scf00642g03015, Peinf101Scf00645g09009, Peinf101Scf00645g12009, Peinf101Scf00647g04003, Peinf101Scf00650g00019, Peinf101Scf00650g11045, Peinf101Scf00650g12008, Peinf101Scf00650g15031, Peinf101Scf00650g18024, Peinf101Scf00650g18030, Peinf101Scf00650g28013, Peinf101Scf00655g00016, Peinf101Scf00657g01019, Peinf101Scf00657g03027, Peinf101Scf00657g05018, Peinf101Scf00657g08018, Peinf101Scf00658g00002,
Peinf101Scf00660g06002, Peinf101Scf00661g04043, Peinf101Scf00661g05038, Peinf101Scf00663g00014, Peinf101Scf00665g07032, Peinf101Scf00665g16025, Peinf101Scf00665g21021, Peinf101Scf00670g07008, Peinf101Scf00672g12027, Peinf101Scf00672g13030, Peinf101Scf00674g04013, Peinf101Scf00675g01010, Peinf101Scf00677g05016, Peinf101Scf00677g12022, Peinf101Scf00679g12007, Peinf101Scf00680g04014, Peinf101Scf00683g00002, Peinf101Scf00683g00019, Peinf101Scf00686g02048, Peinf101Scf00688g11022, Peinf101Scf00690g00010, Peinf101Scf00692g13009, Peinf101Scf00692g18021, Peinf101Scf00692g20010, Peinf101Scf00706g01007,
Peinf101Scf00707g00002, Peinf101Scf00710g00018, Peinf101Scf00713g09019, Peinf101Scf00714g03005, Peinf101Scf00717g02005, Peinf101Scf00719g01001, Peinf101Scf00719g01006, Peinf101Scf00721g02024, Peinf101Scf00734g06005, Peinf101Scf00734g12026, Peinf101Scf00735g02009, Peinf101Scf00753g11015, Peinf101Scf00753g13015, Peinf101Scf00756g01009, Peinf101Scf00756g04010, Peinf101Scf00761g03007, Peinf101Scf00762g05004, Peinf101Scf00766g05016, Peinf101Scf00776g00003, Peinf101Scf00777g03031, Peinf101Scf00778g12015, Peinf101Scf00782g10041, Peinf101Scf00782g10046, Peinf101Scf00782g17041, Peinf101Scf00789g02004,
Peinf101Scf00789t11001, Peinf101Scf00791g07019, Peinf101Scf00791g10028, Peinf101Scf00791g11025, Peinf101Scf00791g13039, Peinf101Scf00792g00022, Peinf101Scf00792g02018, Peinf101Scf00792t00001, Peinf101Scf00793g04006, Peinf101Scf00797g11016, Peinf101Scf00801g01021, Peinf101Scf00808g00044, Peinf101Scf00809g02019, Peinf101Scf00809g02021, Peinf101Scf00811g00052, Peinf101Scf00815g19001, Peinf101Scf00816g06004, Peinf101Scf00822g05010, Peinf101Scf00823g13049, Peinf101Scf00827g00007, Peinf101Scf00832g09039, Peinf101Scf00833g01024, Peinf101Scf00835g01026, Peinf101Scf00835g11035, Peinf101Scf00848g15002,
Peinf101Scf00851g00002, Peinf101Scf00861g03022, Peinf101Scf00866g01003, Peinf101Scf00871g02014, Peinf101Scf00871g05001, Peinf101Scf00871g12017, Peinf101Scf00872g13015, Peinf101Scf00876g06025, Peinf101Scf00876g12009, Peinf101Scf00877g03016, Peinf101Scf00879g03010, Peinf101Scf00879g07008, Peinf101Scf00879g08022, Peinf101Scf00879g14013, Peinf101Scf00887g05026, Peinf101Scf00889g01046, Peinf101Scf00889g07029, Peinf101Scf00889g14018, Peinf101Scf00889g17014, Peinf101Scf00898g01018, Peinf101Scf00902g00023, Peinf101Scf00906g00015, Peinf101Scf00909g17003, Peinf101Scf00914g07015, Peinf101Scf00926g01020,
Peinf101Scf00927g00022, Peinf101Scf00928g02021, Peinf101Scf00928g09012, Peinf101Scf00928g11002, Peinf101Scf00930g00003, Peinf101Scf00930g02016, Peinf101Scf00931g02014, Peinf101Scf00931g02016, Peinf101Scf00931g05044, Peinf101Scf00932g02021, Peinf101Scf00936g03003, Peinf101Scf00936g05014, Peinf101Scf00936g07008, Peinf101Scf00948g00005, Peinf101Scf00953g00017, Peinf101Scf00957g02023, Peinf101Scf00959g10001, Peinf101Scf00961g04006, Peinf101Scf00961g05014, Peinf101Scf00961g06025, Peinf101Scf00961g08040, Peinf101Scf00961g10020, Peinf101Scf00961t05001, Peinf101Scf00962g04036, Peinf101Scf00962g17012,
Peinf101Scf00962g19011, Peinf101Scf00962g19026, Peinf101Scf00962g22046, Peinf101Scf00962g23022, Peinf101Scf00971g00009, Peinf101Scf00974g01016, Peinf101Scf00979g00024, Peinf101Scf00979g00025, Peinf101Scf00979g02009, Peinf101Scf00982g04003, Peinf101Scf00984g02009, Peinf101Scf00994g05021, Peinf101Scf00994g05022, Peinf101Scf00999g03047, Peinf101Scf01009g04002, Peinf101Scf01016g00009, Peinf101Scf01016g00016, Peinf101Scf01016g09008, Peinf101Scf01020g02039, Peinf101Scf01026g01009, Peinf101Scf01027g00023, Peinf101Scf01030g02005, Peinf101Scf01031g04031, Peinf101Scf01033g01017, Peinf101Scf01035g00016,
Peinf101Scf01035g03003, Peinf101Scf01035g05043, Peinf101Scf01044g04055, Peinf101Scf01046g15001, Peinf101Scf01047g03026, Peinf101Scf01047g03028, Peinf101Scf01047g06014, Peinf101Scf01048g01006, Peinf101Scf01050g02006, Peinf101Scf01050g07010, Peinf101Scf01050g09023, Peinf101Scf01057g03037, Peinf101Scf01063g04026, Peinf101Scf01063g06014, Peinf101Scf01063g12012, Peinf101Scf01064g00001, Peinf101Scf01068g00002, Peinf101Scf01069g00024, Peinf101Scf01070g00012, Peinf101Scf01077g00019, Peinf101Scf01077g06016, Peinf101Scf01077g20030, Peinf101Scf01082g00015, Peinf101Scf01093g12002, Peinf101Scf01104g00002,
Peinf101Scf01117g05001, Peinf101Scf01117g10006, Peinf101Scf01119g02016, Peinf101Scf01119g06001, Peinf101Scf01119g07014, Peinf101Scf01119g08026, Peinf101Scf01120g02009, Peinf101Scf01120g03013, Peinf101Scf01123g04006, Peinf101Scf01123g08006, Peinf101Scf01130g00034, Peinf101Scf01136g05008, Peinf101Scf01142g01041, Peinf101Scf01142g04028, Peinf101Scf01142g06005, Peinf101Scf01142g07013, Peinf101Scf01143g01008, Peinf101Scf01143g01017, Peinf101Scf01143g02029, Peinf101Scf01155g03006, Peinf101Scf01155g04028, Peinf101Scf01161g03028, Peinf101Scf01163g00018, Peinf101Scf01164g00025, Peinf101Scf01168g00017,
Peinf101Scf01171g00016, Peinf101Scf01171g02039, Peinf101Scf01174g08011, Peinf101Scf01175g00022, Peinf101Scf01180g06010, Peinf101Scf01180g09055, Peinf101Scf01183g00002, Peinf101Scf01183g00003, Peinf101Scf01186g02027, Peinf101Scf01186g03024, Peinf101Scf01186g07037, Peinf101Scf01189g04043, Peinf101Scf01191g01020, Peinf101Scf01192g03034, Peinf101Scf01202g00006, Peinf101Scf01203g11017, Peinf101Scf01205g02007, Peinf101Scf01205g03028, Peinf101Scf01206g00012, Peinf101Scf01208g02024, Peinf101Scf01208g02028, Peinf101Scf01208g02030, Peinf101Scf01208t07001, Peinf101Scf01219g00012, Peinf101Scf01225g01018,
Peinf101Scf01234g04019, Peinf101Scf01234g05023, Peinf101Scf01234g10053, Peinf101Scf01241g11004, Peinf101Scf01246g00005, Peinf101Scf01252g01010, Peinf101Scf01252g01013, Peinf101Scf01261g01024, Peinf101Scf01262g00036, Peinf101Scf01262g01023, Peinf101Scf01262g01024, Peinf101Scf01262g08002, Peinf101Scf01262g08023, Peinf101Scf01267g01038, Peinf101Scf01267g05010, Peinf101Scf01271g03047, Peinf101Scf01271g08036, Peinf101Scf01272g00026, Peinf101Scf01272g03032, Peinf101Scf01272g04004, Peinf101Scf01273g00014, Peinf101Scf01278g03017, Peinf101Scf01292g00011, Peinf101Scf01292g07030, Peinf101Scf01294g01004,
Peinf101Scf01294g06045, Peinf101Scf01294g06046, Peinf101Scf01294g07068, Peinf101Scf01294g07073, Peinf101Scf01306g01001, Peinf101Scf01307g00001, Peinf101Scf01317g08012, Peinf101Scf01319g01024, Peinf101Scf01326g05023, Peinf101Scf01338g00010, Peinf101Scf01347g01004, Peinf101Scf01348g03012, Peinf101Scf01349g01027, Peinf101Scf01349g03022, Peinf101Scf01349g06016, Peinf101Scf01349g10036, Peinf101Scf01353g00016, Peinf101Scf01353g01018, Peinf101Scf01353t00001, Peinf101Scf01360g01005, Peinf101Scf01368g01014, Peinf101Scf01368g02013, Peinf101Scf01371g00001, Peinf101Scf01380g02039, Peinf101Scf01380g07026,
Peinf101Scf01409g00021, Peinf101Scf01414g00006, Peinf101Scf01427g01009, Peinf101Scf01427g02023, Peinf101Scf01427g02033, Peinf101Scf01427g03010, Peinf101Scf01427g04014, Peinf101Scf01427g05016, Peinf101Scf01427g06001, Peinf101Scf01436g05010, Peinf101Scf01436g12006, Peinf101Scf01439g00011, Peinf101Scf01444g00022, Peinf101Scf01444g01006, Peinf101Scf01447g01018, Peinf101Scf01452g09018, Peinf101Scf01452g11034, Peinf101Scf01452g11036, Peinf101Scf01452g16010, Peinf101Scf01452g17001, Peinf101Scf01452t16001, Peinf101Scf01455g00010, Peinf101Scf01456g01013, Peinf101Scf01462g00014, Peinf101Scf01468g01031,
Peinf101Scf01468g06040, Peinf101Scf01468g06052, Peinf101Scf01475g02003, Peinf101Scf01475g06013, Peinf101Scf01479g01006, Peinf101Scf01482g02001, Peinf101Scf01482g03021, Peinf101Scf01482g05051, Peinf101Scf01482g09016, Peinf101Scf01482g12003, Peinf101Scf01482g14028, Peinf101Scf01504g00002, Peinf101Scf01510g02007, Peinf101Scf01516g01002, Peinf101Scf01519g03008, Peinf101Scf01519g04010, Peinf101Scf01528g00010, Peinf101Scf01529g01006, Peinf101Scf01533g01030, Peinf101Scf01533g03013, Peinf101Scf01533g03017, Peinf101Scf01533g05068, Peinf101Scf01533g05079, Peinf101Scf01534g00003, Peinf101Scf01537g01040,
Peinf101Scf01538g01007, Peinf101Scf01539g04008, Peinf101Scf01539g05007, Peinf101Scf01550g00012, Peinf101Scf01550g02016, Peinf101Scf01553g00012, Peinf101Scf01553g00013, Peinf101Scf01556g10032, Peinf101Scf01556g10035, Peinf101Scf01572g00027, Peinf101Scf01574g02001, Peinf101Scf01579g02012, Peinf101Scf01593g04002, Peinf101Scf01595g06006, Peinf101Scf01611g04005, Peinf101Scf01612g00009, Peinf101Scf01619g00014, Peinf101Scf01626g00008, Peinf101Scf01626g00009, Peinf101Scf01626g05014, Peinf101Scf01629g00001, Peinf101Scf01631g01046, Peinf101Scf01632g02016, Peinf101Scf01633g05003, Peinf101Scf01633g09047,
Peinf101Scf01633g10042, Peinf101Scf01633g11052, Peinf101Scf01642g00020, Peinf101Scf01642g01022, Peinf101Scf01642g05016, Peinf101Scf01646g00006, Peinf101Scf01663g01021, Peinf101Scf01666g00016, Peinf101Scf01666g00017, Peinf101Scf01666g02028, Peinf101Scf01673g04013, Peinf101Scf01687g00026, Peinf101Scf01691g03012, Peinf101Scf01701g03022, Peinf101Scf01703g01002, Peinf101Scf01724g03008, Peinf101Scf01725g00002, Peinf101Scf01730g00034, Peinf101Scf01730g00035, Peinf101Scf01734g00029, Peinf101Scf01734g03005, Peinf101Scf01734g03035, Peinf101Scf01734g05025, Peinf101Scf01767g00009, Peinf101Scf01775g01026,
Peinf101Scf01775g02034, Peinf101Scf01775g04005, Peinf101Scf01775g06034, Peinf101Scf01786g02024, Peinf101Scf01786g02030, Peinf101Scf01786g03023, Peinf101Scf01786g04006, Peinf101Scf01786g09003, Peinf101Scf01801g01022, Peinf101Scf01822g03004, Peinf101Scf01822g04005, Peinf101Scf01844g09009, Peinf101Scf01848g00025, Peinf101Scf01851g00013, Peinf101Scf01853g00029, Peinf101Scf01853g05022, Peinf101Scf01862g00027, Peinf101Scf01862g03026, Peinf101Scf01862g04028, Peinf101Scf01875g03011, Peinf101Scf01878g05023, Peinf101Scf01887g00014, Peinf101Scf01889g04032, Peinf101Scf01889g14050, Peinf101Scf01889g15034,
Peinf101Scf01889t00001, Peinf101Scf01917g00011, Peinf101Scf01933g01005, Peinf101Scf01933g02017, Peinf101Scf01933g07026, Peinf101Scf01934g00008, Peinf101Scf01945g03018, Peinf101Scf01945g09017, Peinf101Scf01947g01054, Peinf101Scf01955g00001, Peinf101Scf01960g00020, Peinf101Scf01961g01024, Peinf101Scf01969g00031, Peinf101Scf01969g06030, Peinf101Scf01976g01017, Peinf101Scf01982g01011, Peinf101Scf01996g00019, Peinf101Scf01997g00005, Peinf101Scf02008g00015, Peinf101Scf02008g01028, Peinf101Scf02008g05002, Peinf101Scf02008g05009, Peinf101Scf02016g00007, Peinf101Scf02029g00030, Peinf101Scf02029g00031,
Peinf101Scf02042g00015, Peinf101Scf02048g00005, Peinf101Scf02048g00006, Peinf101Scf02048g00010, Peinf101Scf02053g00016, Peinf101Scf02062g00048, Peinf101Scf02073g02023, Peinf101Scf02091g01005, Peinf101Scf02093g01011, Peinf101Scf02099g00004, Peinf101Scf02106g00003, Peinf101Scf02106g00011, Peinf101Scf02108g00009, Peinf101Scf02122t01001, Peinf101Scf02132g00010, Peinf101Scf02137g00013, Peinf101Scf02137g00040, Peinf101Scf02137g00058, Peinf101Scf02138g03028, Peinf101Scf02138g03046, Peinf101Scf02140g00012, Peinf101Scf02141g00038, Peinf101Scf02148g00028, Peinf101Scf02158g01002, Peinf101Scf02160g02012,
Peinf101Scf02160g05036, Peinf101Scf02160g05038, Peinf101Scf02167g00007, Peinf101Scf02177g00023, Peinf101Scf02194g00003, Peinf101Scf02206g00012, Peinf101Scf02215g01028, Peinf101Scf02234g00026, Peinf101Scf02242g02015, Peinf101Scf02258g00007, Peinf101Scf02274g00009, Peinf101Scf02279g04045, Peinf101Scf02312g04016, Peinf101Scf02312g04080, Peinf101Scf02318g03009, Peinf101Scf02318g03030, Peinf101Scf02318g08041, Peinf101Scf02318g09007, Peinf101Scf02326g02015, Peinf101Scf02326g02026, Peinf101Scf02326g02034, Peinf101Scf02326g03025, Peinf101Scf02342g00021, Peinf101Scf02347g01026, Peinf101Scf02352g00021,
Peinf101Scf02353g01028, Peinf101Scf02357g00017, Peinf101Scf02357g00024, Peinf101Scf02360g00022, Peinf101Scf02382g01033, Peinf101Scf02382g02007, Peinf101Scf02382g04033, Peinf101Scf02382g04040, Peinf101Scf02382g07036, Peinf101Scf02382g09079, Peinf101Scf02395g01022, Peinf101Scf02433g00009, Peinf101Scf02441g00010, Peinf101Scf02458g00007, Peinf101Scf02469g00004, Peinf101Scf02481g00023, Peinf101Scf02496g00047, Peinf101Scf02501g01002, Peinf101Scf02502g03032, Peinf101Scf02502g04044, Peinf101Scf02506g00029, Peinf101Scf02512g00001, Peinf101Scf02518g00029, Peinf101Scf02563g00005, Peinf101Scf02593g01041,
Peinf101Scf02596g00014, Peinf101Scf02602t00001, Peinf101Scf02607g00006, Peinf101Scf02624g00002, Peinf101Scf02631g05036, Peinf101Scf02633g05002, Peinf101Scf02670g00024, Peinf101Scf02685g01041, Peinf101Scf02685g03015, Peinf101Scf02695g01023, Peinf101Scf02706g01011, Peinf101Scf02707g01004, Peinf101Scf02707g01020, Peinf101Scf02707t01002, Peinf101Scf02710g01040, Peinf101Scf02712g01014, Peinf101Scf02756g00010, Peinf101Scf02757g01041, Peinf101Scf02760g00025, Peinf101Scf02774g00002, Peinf101Scf02786g01039, Peinf101Scf02809g02030, Peinf101Scf02823g00031, Peinf101Scf02851g00013, Peinf101Scf02856g02001,
Peinf101Scf02876g00048, Peinf101Scf02877g01039, Peinf101Scf02918g01037, Peinf101Scf02920g01027, Peinf101Scf02936g00011, Peinf101Scf03039g05035, Peinf101Scf03039g06033, Peinf101Scf03039g06038, Peinf101Scf03060g00026, Peinf101Scf03069t02001, Peinf101Scf03071g00015, Peinf101Scf03119g00011, Peinf101Scf03220g00010, Peinf101Scf03221g00021, Peinf101Scf03236g00009, Peinf101Scf03242g00010, Peinf101Scf03272g00016, Peinf101Scf03307g00039, Peinf101Scf03315g00013, Peinf101Scf03428g00003, Peinf101Scf03436g00006, Peinf101Scf03443g01037, Peinf101Scf03477g00015, Peinf101Scf03525g00016, Peinf101Scf03526g02025,
Peinf101Scf03647g00005, Peinf101Scf03661g00022, Peinf101Scf03679g02019, Peinf101Scf03734g00001, Peinf101Scf03744t00003, Peinf101Scf03823g00004, Peinf101Scf03917g00013, Peinf101Scf03945g00006, Peinf101Scf03964g00012, Peinf101Scf03979g00012, Peinf101Scf04017g00016, Peinf101Scf04017g01051, Peinf101Scf04025g00030, Peinf101Scf04080g00003, Peinf101Scf04103g00054, Peinf101Scf04103g00077, Peinf101Scf04104g00004, Peinf101Scf04218g00013, Peinf101Scf04218g02028, Peinf101Scf04269g00014, Peinf101Scf04269g00024, Peinf101Scf04351g00016, Peinf101Scf04354g00011, Peinf101Scf04373g00033, Peinf101Scf04500g00008,
Peinf101Scf04544g00008, Peinf101Scf04560g00015, Peinf101Scf04640g00028, Peinf101Scf04685g00003, Peinf101Scf04695g00005, Peinf101Scf04825g00004, Peinf101Scf04863g00015, Peinf101Scf04890g00004, Peinf101Scf04909g00002, Peinf101Scf05042g00010, Peinf101Scf05096g00030, Peinf101Scf05147g00009, Peinf101Scf05168g00074, Peinf101Scf05179g00019, Peinf101Scf05332g00015, Peinf101Scf05410g01042, Peinf101Scf05569g00022, Peinf101Scf05827g00008, Peinf101Scf05908g00001, Peinf101Scf06132g00003, Peinf101Scf06175g00007, Peinf101Scf06192g00004, Peinf101Scf06778g00007, Peinf101Scf06989g00004, Peinf101Scf07115g00017,
Peinf101Scf07151g00001, Peinf101Scf07184g00016, Peinf101Scf07239g00024, Peinf101Scf07318g00009, Peinf101Scf07352g00001, Peinf101Scf07620g00007, Peinf101Scf08097g00001, Peinf101Scf08938g00001, Peinf101Scf09454g00007, Peinf101Scf09636g00006, Peinf101Scf09657g00002, Peinf101Scf10090g00004, Peinf101Scf10618g00005, Peinf101Scf10779g00002, Peinf101Scf11273g00035, Peinf101Scf11322g00020, Peinf101Scf11408g00008, Peinf101Scf11821g00015, Peinf101Scf13164g00004, Peinf101Scf13266g00003, Peinf101Scf13270g00003, Peinf101Scf14024g00006, Peinf101Scf14222g00007, Peinf101Scf14280g00003, Peinf101Scf14309g00012,
Peinf101Scf15340g00004, Peinf101Scf15687g00001, Peinf101Scf16890g00003, Peinf101Scf18001g00001, Peinf101Scf19550t00001, Peinf101Scf19550t00002, Peinf101Scf20218g00002, Peinf101Scf20794g00004
